Organism: Streptomyces lincolnensis. Proteins placed by automatic annotation (unreviewed entries).

Sub-pathway: (S)-ureidoglycolate from allantoate (aminidohydrolase route)
Step 1 of 1: allantoicase (EC 3.5.3.4). Genes: alc (SLINC_6784, A0A1B1MK84)
  allantoate + H2O = (S)-ureidoglycolate + urea [RHEA:11016]

Pathway: (S)-allantoin degradation (nitrogen metabolism) in Streptomyces lincolnensis.
